L-threonine degradation via oxydo-reductase pathway in Haliangium ochraceum DSM 14365

Class: Amino-acid degradation. Proteins placed by automatic annotation (unreviewed entries).

Sub-pathway: glycine from L-threonine
Step 2 of 2: glycine C-acetyltransferase (EC 2.3.1.29). Genes: kbl (Hoch_6614, D0LRT8)
  glycine + acetyl-CoA = (2S)-2-amino-3-oxobutanoate + CoA [RHEA:20736]
